Secondary metabolism

Organism: Cajanus cajan
Source: Plant Reactome R-CCA-2744344; GO: secondary metabolite biosynthetic process (GO:0044550)

Inferred computationally, by protein orthology, from the curated rice pathway; names of forms and residue numbers follow that pathway's proteins.

Part of: Metabolism and regulation
Sub-pathways:
- 13-LOX and 13-HPL pathway
- Anthocyanin biosynthesis (delphinidin 3-O-glucoside)
- Anthocyanin biosynthesis (pelargonidin 3-O-glucoside, cyanidin 3-O-glucoside)
- Carotenoid biosynthesis
- Divinyl ether biosynthesis II (13-LOX)
- Ent-kaurene biosynthesis
- Flavonoid biosynthesis
- Galactosylcyclitol biosynthesis
- Geranylgeranyldiphosphate biosynthesis II (plastidic)
- Hydroxycinnamic acid serotonin amides biosynthesis
- Kievitone biosynthesis
- Lactucaxanthin biosynthesis
- Leucodelphinidin biosynthesis
- Leucopelargonidin and leucocyanidin biosynthesis
- Linear furanocoumarin biosynthesis
- Lycopene catabolism
- Maackiain biosynthesis
- Medicarpin biosynthesis
- Mevalonate pathway
- Momilactone biosynthesis
- Monoterpene biosynthesis
- Myo-inositol biosynthesis
- Oleoresin monoterpene volatiles biosynthesis
- Oleoresin sesquiterpene volatiles biosynthesis
- Oryzalexin A-F biosynthesis
- Oryzalexin S biosynthesis
- Oryzalide A biosynthesis
- Phaseic acid biosynthesis
- Phenylpropanoid biosynthesis, initial reactions
- Phenylpropanoid biosynthesis
- Phytic acid biosynthesis
- Phytocassane biosynthesis
- Phytyl-PP biosynthesis
- Pinobanksin biosynthesis
- Polyisoprenoid biosynthesis
- Resveratrol biosynthesis
- Salicylate biosynthesis
- Secologanin and strictosidine biosynthesis
- Sterol biosynthesis
- Suberin biosynthesis
- Tricin biosynthesis
- UDP-N-acetylgalactosamine biosynthesis
- Wighteone and luteone biosynthesis

Members (sub-pathways included) (120): C.cajan_00039, C.cajan_00576, C.cajan_01202, C.cajan_01462, C.cajan_01586, C.cajan_01719, C.cajan_02650, C.cajan_02864, C.cajan_02865, C.cajan_03635, C.cajan_04492, C.cajan_05284, C.cajan_05471, C.cajan_05642, C.cajan_06269, C.cajan_06475, C.cajan_06932, C.cajan_07684, C.cajan_07736, C.cajan_07828, C.cajan_08102, C.cajan_08683, C.cajan_08970, C.cajan_09650, C.cajan_09658, C.cajan_09840, C.cajan_10084, C.cajan_10201, C.cajan_10608, C.cajan_11005, C.cajan_12004, C.cajan_12704, C.cajan_12705, C.cajan_12706, C.cajan_12707, C.cajan_12708, C.cajan_12709, C.cajan_12764, C.cajan_12817, C.cajan_12910, C.cajan_12945, C.cajan_13147, C.cajan_13161, C.cajan_13427, C.cajan_13445, C.cajan_15133, C.cajan_15340, C.cajan_15773, C.cajan_16453, C.cajan_16727, C.cajan_16869, C.cajan_16952, C.cajan_18159, C.cajan_18222, C.cajan_18657, C.cajan_18847, C.cajan_19443, C.cajan_19558, C.cajan_19699, C.cajan_19712, C.cajan_19929, C.cajan_20625, C.cajan_20937, C.cajan_20998, C.cajan_21139, C.cajan_21236, C.cajan_21238, C.cajan_21420, C.cajan_21684, C.cajan_21686, C.cajan_21693, C.cajan_22031, C.cajan_22912, C.cajan_23231, C.cajan_24330, C.cajan_24615, C.cajan_24714, C.cajan_25003, C.cajan_25268, C.cajan_25298, C.cajan_26252, C.cajan_26265, C.cajan_26280, C.cajan_27159, C.cajan_27693, C.cajan_29356, C.cajan_29431, C.cajan_30146, C.cajan_30162, C.cajan_31003, C.cajan_31732, C.cajan_32016, C.cajan_32081, C.cajan_32876, C.cajan_32960, C.cajan_33339, C.cajan_33626, C.cajan_33671, C.cajan_34012, C.cajan_34582, C.cajan_36122, C.cajan_36966, C.cajan_36985, C.cajan_36988, C.cajan_37176, C.cajan_37179, C.cajan_37423, C.cajan_38395, C.cajan_38726, C.cajan_39332, C.cajan_39680, C.cajan_40330, C.cajan_43344, C.cajan_43594, C.cajan_43715, C.cajan_45108, C.cajan_47223, C.cajan_47870, C.cajan_47902, C.cajan_48183